Pathway: Vitamin B6 metabolism - Sulfitobacter pontiacus
KEGG pathway spot00750
Organism: Sulfitobacter pontiacus (Prokaryotes > Bacteria > Alphaproteobacteria > Sulfitobacter)
Genes are placed on KEGG's reference pathway by orthology. The organism may not use every step.
Only part of this genome's gene assignments is listed here.
Class: Metabolism > Metabolism of cofactors and vitamins

Pyridoxal phosphate biosynthesis, erythrose-4P => pyridoxal-P (module M00124, partly present)
1) D-Erythrose 4-phosphate <=> 4-Phospho-D-erythronate. Reaction R01825.
2) 4-Phospho-D-erythronate <=> 2-Oxo-3-hydroxy-4-phosphobutanoate. Reaction R04210.
3) 2-Oxo-3-hydroxy-4-phosphobutanoate <=> O-Phospho-4-hydroxy-L-threonine. O-Phospho-4-hydroxy-L-threonine + 2-Oxoglutarate <=> 2-Oxo-3-hydroxy-4-phosphobutanoate + L-Glutamate (R05085, EC 2.6.1.52). Catalysed by phosphoserine aminotransferase: G6548_14740.
4) O-Phospho-4-hydroxy-L-threonine => 2-Amino-3-oxo-4-phosphonooxybutyrate. O-Phospho-4-hydroxy-L-threonine + NAD+ <=> 2-Amino-3-oxo-4-phosphonooxybutyrate + NADH + H+ (R05681, EC 1.1.1.262). Catalysed by 4-hydroxythreonine-4-phosphate dehydrogenase: pdxA (G6548_09710).
5) 2-Amino-3-oxo-4-phosphonooxybutyrate => 3-Amino-2-oxopropyl phosphate. 2-Amino-3-oxo-4-phosphonooxybutyrate <=> 3-Amino-2-oxopropyl phosphate + CO2 (R07406, EC 1.1.1.262). Catalysed by 4-hydroxythreonine-4-phosphate dehydrogenase: pdxA.
6) 3-Amino-2-oxopropyl phosphate => Pyridoxine phosphate. 3-Amino-2-oxopropyl phosphate + 1-Deoxy-D-xylulose 5-phosphate <=> Pyridoxine phosphate + Orthophosphate + 2 H2O (R05838, EC 2.6.99.2). Catalysed by pyridoxine 5-phosphate synthase: G6548_14230.
7) Pyridoxine phosphate => Pyridoxal phosphate. Pyridoxine phosphate + Oxygen <=> Hydrogen peroxide + Pyridoxal phosphate (R00278, EC 1.4.3.5). Catalysed by pyridoxamine 5'-phosphate oxidase: pdxH (G6548_10770).

Further reactions
  O-Phospho-4-hydroxy-L-threonine => 4-Hydroxy-L-threonine. O-Phospho-4-hydroxy-L-threonine + H2O <=> 4-Hydroxy-L-threonine + Orthophosphate (R05086, EC 4.2.3.1). Catalysed by threonine synthase: G6548_04690.
  Pyridoxine <=> Pyridoxal. Pyridoxine + Oxygen <=> Pyridoxal + Hydrogen peroxide (R01711, EC 1.4.3.5). Catalysed by pyridoxamine 5'-phosphate oxidase: pdxH.
  Pyridoxamine phosphate => Pyridoxal phosphate. Pyridoxamine phosphate + H2O + Oxygen <=> Pyridoxal phosphate + Ammonia + Hydrogen peroxide (R00277, EC 1.4.3.5). Catalysed by pyridoxamine 5'-phosphate oxidase: pdxH.
  Pyridoxamine <=> Pyridoxal. Pyridoxamine + H2O + Oxygen <=> Pyridoxal + Ammonia + Hydrogen peroxide (R01710, EC 1.4.3.5). Catalysed by pyridoxamine 5'-phosphate oxidase: pdxH.
